GIT1
Organism: Homo sapiens
Evidence: text mining, prediction, high-throughput screens or automatic expansion of pathway diagrams; not curated as such by hand
Identifier: Q9Y2X7
Protein name: ARF GTPase-activating protein GIT1

Text-mined or predicted regulation:
- PKHD1 (Fibrocystin) acts on GIT1 [Sparser; PMID 22893698]
- ESR1 (Estrogen receptor) regulates transcription of GIT1 [HTRIdb, PAZAR, DoRothEA confidence D; PMID 18414489]
- PURA (Transcriptional activator protein Pur-alpha) induces transcription of GIT1 [ExTRI; PMID 19720825]
- SP1 (Transcription factor Sp1) induces transcription of GIT1 [ExTRI; PMID 20408811]
- Transcription factors without a cited paper, each regulates transcription of GIT1: CTCF, EGR1, ETS1, HNF4A [PAZAR, DoRothEA confidence D]; E2F6, MAX, MYC, NRF1 [ReMap, DoRothEA confidence D]; MAZ [ARACNe-GTEx, ReMap, DoRothEA confidence C]; REST, ZNF263 [ENCODE-proximal]
- Phosphorylation at Ser46 by PKHD1 [Sparser; PMID 22893698]
- Phosphorylation at Tyr383 by SRC [Sparser; PMID 24699139]
- Phosphorylation at Tyr545 by SRC [KEA; PMID 17570479]